Organism: Candidatus Hakubella thermalkaliphila. Proteins placed by automatic annotation (unreviewed entries).

Other members. Genes: efp (HKBW3S33_01208, A0A6V8P5V3), efp (HKBW3S03_00243, A0A6V8PHV0)

Pathway: polypeptide chain elongation (protein biosynthesis) in Candidatus Hakubella thermalkaliphila.
